Fatty acid biosynthesis - Lacrimispora xylanolytica
KEGG pathway lxa00061
Organism: Lacrimispora xylanolytica (Prokaryotes > Bacteria > Clostridia > Lacrimispora)
Genes are placed on KEGG's reference pathway by orthology. The organism may not use every step.
Class: Metabolism > Lipid metabolism

Fatty acid biosynthesis, elongation (module M00083, complete in this genome):
(1) Acetyl-[acyl-carrier protein] + Malonyl-[acyl-carrier protein] => Acetoacetyl-[acp]. Acetyl-[acyl-carrier protein] + Malonyl-[acyl-carrier protein] <=> Acetoacetyl-[acp] + CO2 + Acyl-carrier protein (R04355, EC 2.3.1.179, 2.3.1.41). Catalysed by 3-oxoacyl-[acyl-carrier-protein] synthase I: OW255_06890; 3-oxoacyl-[acyl-carrier-protein] synthase II: OW255_07105, fabF (OW255_20585).
(2) Acetoacetyl-[acp] <=> (3R)-3-Hydroxybutanoyl-[acyl-carrier protein]. (3R)-3-Hydroxybutanoyl-[acyl-carrier protein] + NADP+ <=> Acetoacetyl-[acp] + NADPH + H+ (R04533, EC 1.1.1.100). Catalysed by 3-oxoacyl-[acyl-carrier protein] reductase: OW255_03370, fabG (OW255_20590).
(3) (3R)-3-Hydroxybutanoyl-[acyl-carrier protein] <=> But-2-enoyl-[acyl-carrier protein]. (3R)-3-Hydroxybutanoyl-[acyl-carrier protein] <=> But-2-enoyl-[acyl-carrier protein] + H2O (R04428, EC 4.2.1.59). Catalysed by 3-hydroxyacyl-[acyl-carrier-protein] dehydratase: fabZ (OW255_20575).
(4) But-2-enoyl-[acyl-carrier protein] <=> Butyryl-[acp]. Butyryl-[acp] + NAD+ <=> But-2-enoyl-[acyl-carrier protein] + NADH + H+ (R04429, EC 1.3.1.9). Catalysed by enoyl-[acyl-carrier protein] reductase II: fabK (OW255_20600). Alternatively: Butyryl-[acp] + NADP+ <=> But-2-enoyl-[acyl-carrier protein] + NADPH + H+ (R04430, EC 1.3.1.104). Catalysed by enoyl-[acyl-carrier protein] reductase III: OW255_06910.
(5) Butyryl-[acp] + Malonyl-[acyl-carrier protein] => 3-Oxohexanoyl-[acp]. Butyryl-[acp] + Malonyl-[acyl-carrier protein] <=> 3-Oxohexanoyl-[acp] + CO2 + Acyl-carrier protein (R04952, EC 2.3.1.179, 2.3.1.41). Catalysed by 3-oxoacyl-[acyl-carrier-protein] synthase I: OW255_06890; 3-oxoacyl-[acyl-carrier-protein] synthase II: OW255_07105, fabF.
(6) 3-Oxohexanoyl-[acp] <=> (3R)-3-Hydroxyhexanoyl-[acyl-carrier protein]. (3R)-3-Hydroxyhexanoyl-[acyl-carrier protein] + NADP+ <=> 3-Oxohexanoyl-[acp] + NADPH + H+ (R04953, EC 1.1.1.100). Catalysed by 3-oxoacyl-[acyl-carrier protein] reductase: OW255_03370, fabG.
(7) (3R)-3-Hydroxyhexanoyl-[acyl-carrier protein] <=> trans-Hex-2-enoyl-[acp]. (3R)-3-Hydroxyhexanoyl-[acyl-carrier protein] <=> trans-Hex-2-enoyl-[acp] + H2O (R04954, EC 4.2.1.59). Catalysed by 3-hydroxyacyl-[acyl-carrier-protein] dehydratase: fabZ.
(8) trans-Hex-2-enoyl-[acp] <=> Hexanoyl-[acp]. Hexanoyl-[acp] + NAD+ <=> trans-Hex-2-enoyl-[acp] + NADH + H+ (R04955, EC 1.3.1.9). Catalysed by enoyl-[acyl-carrier protein] reductase II: fabK. Alternatively: Hexanoyl-[acp] + NADP+ <=> trans-Hex-2-enoyl-[acp] + NADPH + H+ (R04956, EC 1.3.1.104). Catalysed by enoyl-[acyl-carrier protein] reductase III: OW255_06910.
(9) Hexanoyl-[acp] + Malonyl-[acyl-carrier protein] => 3-Oxooctanoyl-[acp]. Hexanoyl-[acp] + Malonyl-[acyl-carrier protein] <=> 3-Oxooctanoyl-[acp] + CO2 + Acyl-carrier protein (R04957, EC 2.3.1.179, 2.3.1.41). Catalysed by 3-oxoacyl-[acyl-carrier-protein] synthase I: OW255_06890; 3-oxoacyl-[acyl-carrier-protein] synthase II: OW255_07105, fabF.
(10) 3-Oxooctanoyl-[acp] <=> (3R)-3-Hydroxyoctanoyl-[acyl-carrier protein]. (3R)-3-Hydroxyoctanoyl-[acyl-carrier protein] + NADP+ <=> 3-Oxooctanoyl-[acp] + NADPH + H+ (R04536, EC 1.1.1.100). Catalysed by 3-oxoacyl-[acyl-carrier protein] reductase: OW255_03370, fabG.
(11) (3R)-3-Hydroxyoctanoyl-[acyl-carrier protein] <=> trans-Oct-2-enoyl-[acp]. (3R)-3-Hydroxyoctanoyl-[acyl-carrier protein] <=> trans-Oct-2-enoyl-[acp] + H2O (R04537, EC 4.2.1.59). Catalysed by 3-hydroxyacyl-[acyl-carrier-protein] dehydratase: fabZ.
(12) trans-Oct-2-enoyl-[acp] <=> Octanoyl-[acp]. Octanoyl-[acp] + NAD+ <=> trans-Oct-2-enoyl-[acp] + NADH + H+ (R04958, EC 1.3.1.9). Catalysed by enoyl-[acyl-carrier protein] reductase II: fabK. Alternatively: Octanoyl-[acp] + NADP+ <=> trans-Oct-2-enoyl-[acp] + NADPH + H+ (R04959, EC 1.3.1.104). Catalysed by enoyl-[acyl-carrier protein] reductase III: OW255_06910.
(13) Octanoyl-[acp] + Malonyl-[acyl-carrier protein] => 3-Oxodecanoyl-[acp]. Octanoyl-[acp] + Malonyl-[acyl-carrier protein] <=> 3-Oxodecanoyl-[acp] + CO2 + Acyl-carrier protein (R04960, EC 2.3.1.179, 2.3.1.41). Catalysed by 3-oxoacyl-[acyl-carrier-protein] synthase I: OW255_06890; 3-oxoacyl-[acyl-carrier-protein] synthase II: OW255_07105, fabF.
(14) 3-Oxodecanoyl-[acp] <=> (3R)-3-Hydroxydecanoyl-[acyl-carrier protein]. (3R)-3-Hydroxydecanoyl-[acyl-carrier protein] + NADP+ <=> 3-Oxodecanoyl-[acp] + NADPH (R04534, EC 1.1.1.100). Catalysed by 3-oxoacyl-[acyl-carrier protein] reductase: OW255_03370, fabG.
(15) (3R)-3-Hydroxydecanoyl-[acyl-carrier protein] <=> trans-Dec-2-enoyl-[acp]. (3R)-3-Hydroxydecanoyl-[acyl-carrier protein] <=> trans-Dec-2-enoyl-[acp] + H2O (R04535, EC 4.2.1.59). Catalysed by 3-hydroxyacyl-[acyl-carrier-protein] dehydratase: fabZ.
(16) trans-Dec-2-enoyl-[acp] <=> Decanoyl-[acp]. Decanoyl-[acp] + NAD+ <=> trans-Dec-2-enoyl-[acp] + NADH + H+ (R04961, EC 1.3.1.9). Catalysed by enoyl-[acyl-carrier protein] reductase II: fabK. Alternatively: Decanoyl-[acp] + NADP+ <=> trans-Dec-2-enoyl-[acp] + NADPH + H+ (R04962, EC 1.3.1.104). Catalysed by enoyl-[acyl-carrier protein] reductase III: OW255_06910.
(17) Decanoyl-[acp] + Malonyl-[acyl-carrier protein] => 3-Oxododecanoyl-[acp]. Decanoyl-[acp] + Malonyl-[acyl-carrier protein] <=> 3-Oxododecanoyl-[acp] + CO2 + Acyl-carrier protein (R04963, EC 2.3.1.179, 2.3.1.41). Catalysed by 3-oxoacyl-[acyl-carrier-protein] synthase I: OW255_06890; 3-oxoacyl-[acyl-carrier-protein] synthase II: OW255_07105, fabF.
(18) 3-Oxododecanoyl-[acp] <=> (3R)-3-Hydroxydodecanoyl-[acyl-carrier protein]. (3R)-3-Hydroxydodecanoyl-[acyl-carrier protein] + NADP+ <=> 3-Oxododecanoyl-[acp] + NADPH + H+ (R04964, EC 1.1.1.100). Catalysed by 3-oxoacyl-[acyl-carrier protein] reductase: OW255_03370, fabG.
(19) (3R)-3-Hydroxydodecanoyl-[acyl-carrier protein] <=> trans-Dodec-2-enoyl-[acp]. (3R)-3-Hydroxydodecanoyl-[acyl-carrier protein] <=> trans-Dodec-2-enoyl-[acp] + H2O (R04965, EC 4.2.1.59). Catalysed by 3-hydroxyacyl-[acyl-carrier-protein] dehydratase: fabZ.
(20) trans-Dodec-2-enoyl-[acp] <=> Dodecanoyl-[acyl-carrier protein]. Dodecanoyl-[acyl-carrier protein] + NAD+ <=> trans-Dodec-2-enoyl-[acp] + NADH + H+ (R04724, EC 1.3.1.9). Catalysed by enoyl-[acyl-carrier protein] reductase II: fabK. Alternatively: Dodecanoyl-[acyl-carrier protein] + NADP+ <=> trans-Dodec-2-enoyl-[acp] + NADPH + H+ (R04725, EC 1.3.1.104). Catalysed by enoyl-[acyl-carrier protein] reductase III: OW255_06910.
(21) Dodecanoyl-[acyl-carrier protein] + Malonyl-[acyl-carrier protein] => 3-Oxotetradecanoyl-[acp]. Dodecanoyl-[acyl-carrier protein] + Malonyl-[acyl-carrier protein] <=> 3-Oxotetradecanoyl-[acp] + CO2 + Acyl-carrier protein (R04726, EC 2.3.1.179, 2.3.1.41). Catalysed by 3-oxoacyl-[acyl-carrier-protein] synthase I: OW255_06890; 3-oxoacyl-[acyl-carrier-protein] synthase II: OW255_07105, fabF.
(22) 3-Oxotetradecanoyl-[acp] <=> (3R)-3-Hydroxytetradecanoyl-[acyl-carrier protein]. (3R)-3-Hydroxytetradecanoyl-[acyl-carrier protein] + NADP+ <=> 3-Oxotetradecanoyl-[acp] + NADPH + H+ (R04566, EC 1.1.1.100). Catalysed by 3-oxoacyl-[acyl-carrier protein] reductase: OW255_03370, fabG.
(23) (3R)-3-Hydroxytetradecanoyl-[acyl-carrier protein] <=> trans-Tetradec-2-enoyl-[acp]. (3R)-3-Hydroxytetradecanoyl-[acyl-carrier protein] <=> trans-Tetradec-2-enoyl-[acp] + H2O (R04568, EC 4.2.1.59). Catalysed by 3-hydroxyacyl-[acyl-carrier-protein] dehydratase: fabZ.
(24) trans-Tetradec-2-enoyl-[acp] <=> Tetradecanoyl-[acp]. Tetradecanoyl-[acp] + NAD+ <=> trans-Tetradec-2-enoyl-[acp] + NADH + H+ (R04966, EC 1.3.1.9). Catalysed by enoyl-[acyl-carrier protein] reductase II: fabK. Alternatively: Tetradecanoyl-[acp] + NADP+ <=> trans-Tetradec-2-enoyl-[acp] + NADPH + H+ (R04967, EC 1.3.1.104). Catalysed by enoyl-[acyl-carrier protein] reductase III: OW255_06910.
(25) Tetradecanoyl-[acp] + Malonyl-[acyl-carrier protein] => 3-Oxohexadecanoyl-[acp]. Tetradecanoyl-[acp] + Malonyl-[acyl-carrier protein] <=> 3-Oxohexadecanoyl-[acp] + CO2 + Acyl-carrier protein (R04968, EC 2.3.1.179, 2.3.1.41). Catalysed by 3-oxoacyl-[acyl-carrier-protein] synthase I: OW255_06890; 3-oxoacyl-[acyl-carrier-protein] synthase II: OW255_07105, fabF.
(26) 3-Oxohexadecanoyl-[acp] <=> (3R)-3-Hydroxypalmitoyl-[acyl-carrier protein]. (3R)-3-Hydroxypalmitoyl-[acyl-carrier protein] + NADP+ <=> 3-Oxohexadecanoyl-[acp] + NADPH + H+ (R04543, EC 1.1.1.100). Catalysed by 3-oxoacyl-[acyl-carrier protein] reductase: OW255_03370, fabG.
(27) (3R)-3-Hydroxypalmitoyl-[acyl-carrier protein] <=> trans-Hexadec-2-enoyl-[acp]. (3R)-3-Hydroxypalmitoyl-[acyl-carrier protein] <=> trans-Hexadec-2-enoyl-[acp] + H2O (R04544, EC 4.2.1.59). Catalysed by 3-hydroxyacyl-[acyl-carrier-protein] dehydratase: fabZ.
(28) trans-Hexadec-2-enoyl-[acp] <=> Hexadecanoyl-[acp]. Hexadecanoyl-[acp] + NAD+ <=> trans-Hexadec-2-enoyl-[acp] + NADH + H+ (R04969, EC 1.3.1.9). Catalysed by enoyl-[acyl-carrier protein] reductase II: fabK. Alternatively: Hexadecanoyl-[acp] + NADP+ <=> trans-Hexadec-2-enoyl-[acp] + NADPH + H+ (R04970, EC 1.3.1.104). Catalysed by enoyl-[acyl-carrier protein] reductase III: OW255_06910.

Fatty acid biosynthesis, initiation (module M00082, partly present):
(1) Acetyl-CoA <=> Malonyl-CoA. ATP + Acetyl-CoA + HCO3- <=> ADP + Orthophosphate + Malonyl-CoA (R00742, EC 6.4.1.2). Catalysed by acetyl-CoA carboxylase, biotin carboxylase subunit: OW255_20570; acetyl-CoA carboxylase biotin carboxyl carrier protein: accB (OW255_20580).
(2) Malonyl-CoA => Malonyl-[acyl-carrier protein]. Malonyl-CoA + Acyl-carrier protein <=> CoA + Malonyl-[acyl-carrier protein] (R01626, EC 2.3.1.39). Catalysed by [acyl-carrier-protein] S-malonyltransferase: fabD (OW255_20595).
(3) From the substrate of step 1: Acetyl-CoA => Acetyl-[acyl-carrier protein]. Reaction R01624. No gene is listed for this step.
(4) Acetyl-[acyl-carrier protein] + Malonyl-[acyl-carrier protein] => Acetoacetyl-[acp]. Reaction R04355 (OW255_06890, OW255_07105, fabF), as in step 1 of module M00083.
Alternative to steps 3-4: Acetyl-CoA + Malonyl-[acyl-carrier protein] => Acetoacetyl-[acp]. Acetyl-CoA + Malonyl-[acyl-carrier protein] <=> Acetoacetyl-[acp] + CoA + CO2 (R10707, EC 2.3.1.180). Catalysed by 3-oxoacyl-[acyl-carrier-protein] synthase III: OW255_20610.

Further reactions:
Acyl-[acyl-carrier protein] + Malonyl-[acyl-carrier protein] => 3-Oxoacyl-[acyl-carrier protein]. Acyl-[acyl-carrier protein] + Malonyl-[acyl-carrier protein] <=> 3-Oxoacyl-[acyl-carrier protein] + CO2 + Acyl-carrier protein (R02768, EC 2.3.1.179, 2.3.1.41). Catalysed by 3-oxoacyl-[acyl-carrier-protein] synthase I: OW255_06890; 3-oxoacyl-[acyl-carrier-protein] synthase II: OW255_07105, fabF.
3-Oxoacyl-[acyl-carrier protein] <=> (3R)-3-Hydroxyacyl-[acyl-carrier protein]. (3R)-3-Hydroxyacyl-[acyl-carrier protein] + NADP+ <=> 3-Oxoacyl-[acyl-carrier protein] + NADPH + H+ (R02767, EC 1.1.1.100). Catalysed by 3-oxoacyl-[acyl-carrier protein] reductase: OW255_03370, fabG.
(3R)-3-Hydroxyacyl-[acyl-carrier protein] <=> trans-2,3-Dehydroacyl-[acyl-carrier protein]. (3R)-3-Hydroxyacyl-[acyl-carrier protein] <=> trans-2,3-Dehydroacyl-[acyl-carrier protein] + H2O (R10208, EC 4.2.1.59). Catalysed by 3-hydroxyacyl-[acyl-carrier-protein] dehydratase: fabZ.
trans-2,3-Dehydroacyl-[acyl-carrier protein] <=> Acyl-[acyl-carrier protein]. Acyl-[acyl-carrier protein] + NAD+ <=> trans-2,3-Dehydroacyl-[acyl-carrier protein] + NADH + H+ (R01403, EC 1.3.1.9). Catalysed by enoyl-[acyl-carrier protein] reductase II: fabK.
trans-2,3-Dehydroacyl-[acyl-carrier protein] <=> Acyl-[acyl-carrier protein]. Acyl-[acyl-carrier protein] + NADP+ <=> trans-2,3-Dehydroacyl-[acyl-carrier protein] + NADPH + H+ (R01404, EC 1.3.1.104). Catalysed by enoyl-[acyl-carrier protein] reductase III: OW255_06910.
Hexadecanoyl-[acp] + Malonyl-[acyl-carrier protein] => 3-Oxostearoyl-[acp]. Hexadecanoyl-[acp] + Malonyl-[acyl-carrier protein] <=> 3-Oxostearoyl-[acp] + Acyl-carrier protein + CO2 (R07762, EC 2.3.1.179, 2.3.1.41). Catalysed by 3-oxoacyl-[acyl-carrier-protein] synthase I: OW255_06890; 3-oxoacyl-[acyl-carrier-protein] synthase II: OW255_07105, fabF.
3-Oxostearoyl-[acp] <=> (3R)-3-Hydroxyoctadecanoyl-[acyl-carrier protein]. 3-Oxostearoyl-[acp] + NADPH + H+ <=> (3R)-3-Hydroxyoctadecanoyl-[acyl-carrier protein] + NADP+ (R07763, EC 1.1.1.100). Catalysed by 3-oxoacyl-[acyl-carrier protein] reductase: OW255_03370, fabG.
(3R)-3-Hydroxyoctadecanoyl-[acyl-carrier protein] <=> (2E)-Octadecenoyl-[acp]. (3R)-3-Hydroxyoctadecanoyl-[acyl-carrier protein] <=> (2E)-Octadecenoyl-[acp] + H2O (R07764, EC 2.3.1.-, 4.2.1.-). Catalysed by 3-hydroxyacyl-[acyl-carrier-protein] dehydratase: fabZ.
(2E)-Octadecenoyl-[acp] <=> Octadecanoyl-[acyl-carrier protein]. (2E)-Octadecenoyl-[acp] + NADH + H+ <=> Octadecanoyl-[acyl-carrier protein] + NAD+ (R07765, EC 1.3.1.9). Catalysed by enoyl-[acyl-carrier protein] reductase II: fabK.

Other genes on the map:
acpP (OW255_11410): acyl carrier protein [K02078]
acpP (OW255_20605): acyl carrier protein [K02078]

Modules complete in this genome:
Fatty acid biosynthesis, elongation (M00083)
